A KEGG organism pathway
Organism: Lonsdalea britannica (Prokaryotes > Bacteria > Enterobacteria > Lonsdalea)
Derived from the reference map by orthology, which does not show that the pathway is active here.

## Reactions
* UDP-glucose <=> UDP-glucuronate. UDP-glucose + H2O + 2 NAD+ <=> UDP-glucuronate + 2 NADH + 2 H+ (R00286, EC 1.1.1.22). Catalysed by UDPglucose 6-dehydrogenase: CKQ53_10850.
* D-Glucose 1-phosphate => UDP-glucose. UTP + D-Glucose 1-phosphate <=> Diphosphate + UDP-glucose (R00289, EC 2.7.7.9). Catalysed by UTP--glucose-1-phosphate uridylyltransferase: CKQ53_10855, galU (CKQ53_14230).
* 3-Dehydro-L-gulonate 6-phosphate => L-Xylulose 5-phosphate. 3-Dehydro-L-gulonate 6-phosphate + H+ <=> L-Xylulose 5-phosphate + CO2 (R07125, EC 4.1.1.85). Catalysed by 3-dehydro-L-gulonate-6-phosphate decarboxylase: ulaD (CKQ53_05650).
* Pectate => 4-(4-Deoxy-alpha-D-gluc-4-enuronosyl)-D-galacturonate. Pectate <=> 4-(4-Deoxy-alpha-D-gluc-4-enuronosyl)-D-galacturonate + Pectate (R02361, EC 4.2.2.2). Catalysed by pectate lyase: CKQ53_17820, CKQ53_17825.
* D-Ribulose 5-phosphate <=> D-Xylulose 5-phosphate (R01529, EC 5.1.3.1). Catalysed by ribulose-phosphate 3-epimerase: CKQ53_03695.
* L-Ribulose 5-phosphate <=> L-Xylulose 5-phosphate (R03244, EC 5.1.3.22). Catalysed by L-ribulose-5-phosphate 3-epimerase: CKQ53_05675.
* L-Ribulose 5-phosphate <=> D-Xylulose 5-phosphate (R05850, EC 5.1.3.4). Catalysed by L-ribulose-5-phosphate 4-epimerase: araD (CKQ53_05655).
* D-Arabitol <=> D-Xylulose. D-Arabitol + NAD+ <=> D-Xylulose + NADH + H+ (R05604, EC 1.1.1.11). Catalysed by D-arabinitol 4-dehydrogenase: CKQ53_02260.

This pathway is Pentose and glucuronate interconversions - Lonsdalea britannica.
KEGG pathway lbq00040
Class: Metabolism > Carbohydrate metabolism
